Receptor: CSF3R
Organism: Ovis aries

Ligands in cell-cell communication lists:
CSF3 (Granulocyte colony-stimulating factor): listed by ConnectomeDB2025; inferred from the human pair; PMID 10364174, 11091218, 16492764